A KEGG organism pathway
Organism: Segatella copri (Prokaryotes > Bacteria > Bacteroidota > Segatella)
Projected from a reference pathway through KEGG orthologs, so not all of it need apply to this organism.
Only part of this genome's gene assignments is listed here.

[Reaction sequence 1 (genes listed for only part of it)]
1. L-Aspartate => 4-Phospho-L-aspartate. ATP + L-Aspartate <=> ADP + 4-Phospho-L-aspartate (R00480, EC 2.7.2.4). Catalysed by bifunctional aspartokinase / homoserine dehydrogenase 1: thrA (LK433_07785).
2. 4-Phospho-L-aspartate => L-Aspartate 4-semialdehyde. Reaction R02291.
3. L-Aspartate 4-semialdehyde => (2S,4S)-4-Hydroxy-2,3,4,5-tetrahydrodipicolinate. L-Aspartate 4-semialdehyde + Pyruvate <=> (2S,4S)-4-Hydroxy-2,3,4,5-tetrahydrodipicolinate + H2O (R10147, EC 4.3.3.7). Catalysed by 4-hydroxy-tetrahydrodipicolinate synthase: dapA (LK433_10370).
4. (2S,4S)-4-Hydroxy-2,3,4,5-tetrahydrodipicolinate => 2,3,4,5-Tetrahydrodipicolinate. 2,3,4,5-Tetrahydrodipicolinate + NAD+ + H2O <=> (2S,4S)-4-Hydroxy-2,3,4,5-tetrahydrodipicolinate + NADH + H+ (R04198, EC 1.17.1.8). Catalysed by 4-hydroxy-tetrahydrodipicolinate reductase: dapB (LK433_01985). Alternatively: 2,3,4,5-Tetrahydrodipicolinate + NADP+ + H2O <=> (2S,4S)-4-Hydroxy-2,3,4,5-tetrahydrodipicolinate + NADPH + H+ (R04199, EC 1.17.1.8). Catalysed by 4-hydroxy-tetrahydrodipicolinate reductase: dapB.
5. 2,3,4,5-Tetrahydrodipicolinate <=> LL-2,6-Diaminoheptanedioate. Reaction R07613.
6. LL-2,6-Diaminoheptanedioate <=> meso-2,6-Diaminoheptanedioate (R02735, EC 5.1.1.7). Catalysed by diaminopimelate epimerase: dapF (LK433_04825).
7. meso-2,6-Diaminoheptanedioate => L-Lysine. meso-2,6-Diaminoheptanedioate <=> L-Lysine + CO2 (R00451, EC 4.1.1.20). Catalysed by diaminopimelate decarboxylase: lysA (LK433_09045).

[Further reactions]
  UDP-N-acetylmuramoyl-L-alanyl-gamma-D-glutamyl-meso-2,6-diaminopimelate => UDP-N-acetylmuramoyl-L-alanyl-D-glutamyl-6-carboxy-L-lysyl-D-alanyl-D-alanine. ATP + UDP-N-acetylmuramoyl-L-alanyl-gamma-D-glutamyl-meso-2,6-diaminopimelate + D-Alanyl-D-alanine <=> ADP + Orthophosphate + UDP-N-acetylmuramoyl-L-alanyl-D-glutamyl-6-carboxy-L-lysyl-D-alanyl-D-alanine (R04617, EC 6.3.2.10). Catalysed by UDP-N-acetylmuramoyl-tripeptide--D-alanyl-D-alanine ligase: LK433_00955.
  L-Homoserine <=> L-Aspartate 4-semialdehyde. L-Homoserine + NAD+ <=> L-Aspartate 4-semialdehyde + NADH + H+ (R01773, EC 1.1.1.3). Catalysed by bifunctional aspartokinase / homoserine dehydrogenase 1: thrA.
  L-Homoserine <=> L-Aspartate 4-semialdehyde. L-Homoserine + NADP+ <=> L-Aspartate 4-semialdehyde + NADPH + H+ (R01775, EC 1.1.1.3). Catalysed by bifunctional aspartokinase / homoserine dehydrogenase 1: thrA.

The pathway described above: Lysine biosynthesis - Segatella copri
KEGG pathway pcoi00300
Class: Metabolism > Amino acid metabolism

[Modules complete in this genome]
  Lysine biosynthesis, DAP dehydrogenase pathway, aspartate => lysine (M00526)
  Lysine biosynthesis, DAP aminotransferase pathway, aspartate => lysine (M00527)
